Organism: Homo sapiens
Evidence: text mining, prediction, high-throughput screens or automatic expansion of pathway diagrams; not curated as such by hand

Text-mined or predicted regulation:
- Transcription factors without a cited paper, each regulates transcription of [this gene product]: CEBPA, EGR1, ETS1, FOXP1, GATA3, HNF4A, MITF, PRDM14, STAT1 [PAZAR, DoRothEA confidence D]; CTCF [ENCODE-proximal, PAZAR, DoRothEA confidence D]; TGIF2, ZHX2 [ReMap, DoRothEA confidence D]

Intercellular roles and location: intracellular

Target: ARMC5
Identifier: Q96C12
Protein name: Armadillo repeat-containing protein 5